# ABC transporters - Myxococcus sp. MxC21-1
KEGG pathway myx02010
Organism: Myxococcus sp. MxC21-1 (Prokaryotes > Bacteria > Myxococcota > Myxococcus)
Derived from the reference map by orthology, which does not show that the pathway is active here.
Class: Environmental Information Processing > Membrane transport

The ATP-binding cassette (ABC) transporters form one of the largest known protein families, and are widespread in bacteria, archaea, and eukaryotes. They couple ATP hydrolysis to active transport of a wide variety of substrates such as ions, sugars, lipids, sterols, peptides, proteins, and drugs. The structure of a prokaryotic ABC transporter usually consists of three components; typically two integral membrane proteins each having six transmembrane segments, two peripheral proteins that bind and hydrolyze ATP, and a periplasmic (or lipoprotein) substrate-binding protein. Many of the genes for the three components form operons as in fact observed in many bacterial and archaeal genomes. On the other hand, in a typical eukaryotic ABC transporter, the membrane spanning protein and the ATP-binding protein are fused, forming a multi-domain protein with the membrane-spanning domain (MSD) and the nucleotide-binding domain (NBD).

[Interactions and regulation (reference wiring, genes placed by orthology)]
* Sulfate/Thiosulfate is linked to the complex of QEG98_26005 [cysA] + cysW + cysT (relation type not given).
* Orthophosphate is linked to the complex of pstB + pstA + pstC + QEG98_25850 [pstS] (relation type not given).
* Lipopolysaccharide is linked to the complex of QEG98_24965 [wzt] + QEG98_24970 [wzm] (relation type not given).
* Alkanesulfonate is linked to the complex of QEG98_00190 [ssuB] + QEG98_00185 [ssuC] + QEG98_00180 [ssuA] (relation type not given).
* Sodium cation is linked to the complex of QEG98_38140 [natA] + QEG98_38135 [natB] (relation type not given).
* Fe3+ is linked to the complex of QEG98_04445 [afuC]/QEG98_05730 [afuC] + QEG98_04440 [afuB]/QEG98_39795 [afuB] + QEG98_04435 [afuA] (relation type not given).
* Molybdate is linked to the complex of modC + modB + modA (relation type not given).
* Lipoprotein is linked to the complex of QEG98_25530 [lolD] + QEG98_25535 [lolC_E_F] (relation type not given).
* Lipopolysaccharide is linked to the complex of lptB + QEG98_15595 [lptF] (relation type not given).
* Heme is linked to the complex of QEG98_17480 [ccmB] + ccsA (relation type not given).
* Maltose/Maltodextrin is linked to QEG98_29580 [malK]/QEG98_40425 [msmX] (relation type not given).
* Betaine/Choline/L-Proline is linked to the complex of QEG98_11855 [proV] + QEG98_11860 [proW] + QEG98_11865 [proX] (relation type not given).
* Betaine/Choline/L-Proline is linked to QEG98_03485 [opuA] (relation type not given).
* Galactose oligosaccharide/Cyclomaltodextrin/Maltodextrin is linked to the complex of QEG98_29580 [malK]/QEG98_40425 [msmX] + QEG98_29590 [ganQ] + QEG98_29585 [cycB] (relation type not given).
* L-Valine/L-Leucine/L-Isoleucine is linked to the complex of QEG98_37195 [livF] + QEG98_37200 [livG] + QEG98_37205 [livM] + QEG98_37210 [livH] + QEG98_06640 [livK]/QEG98_07050 [livK]/QEG98_37215 [livK] (relation type not given).
* Melibiose/Raffinose/Isomaltotriose is linked to QEG98_40425 [msmX] (relation type not given).
* Mannitol/D-Sorbitol is linked to QEG98_29580 [malK]/QEG98_40425 [msmX] (relation type not given).
* D-Methionine is linked to the complex of QEG98_05585 [metN] + QEG98_05580 [metI] + QEG98_05575 [metQ] (relation type not given).
* Sucrose/Maltose/alpha,alpha-Trehalose is linked to QEG98_40425 [msmX] (relation type not given).
* Oligopeptide is linked to the complex of QEG98_10820 [oppC] + QEG98_10815 [oppB] (relation type not given).
* alpha,alpha-Trehalose/Maltose is linked to the complex of QEG98_29580 [malK] + QEG98_40785 [thuG] + QEG98_40790 [thuF] (relation type not given).
* Cellobiose is linked to QEG98_40425 [msmX] (relation type not given).
* alpha-1,5-L-Arabinobiose/alpha-1,5-L-Arabinotriose/alpha-1,5-L-Arabinotetraose is linked to QEG98_40425 [msmX] (relation type not given).
* Chitobiose is linked to QEG98_40425 [msmX] (relation type not given).
* Phospholipid is linked to the complex of QEG98_01460 [mlaF] group (QEG98_01460 [mlaF], QEG98_06465 [mlaF], QEG98_19865 [mlaF], QEG98_20890 [mlaF], QEG98_20910 [mlaF], QEG98_40430 [mlaF]) + QEG98_01455 [mlaE] group (QEG98_01455 [mlaE], QEG98_19860 [mlaE], QEG98_20895 [mlaE], QEG98_20900 [mlaE]) + QEG98_20005 [mlaC]/QEG98_36375 [mlaC] + QEG98_01465 [mlaD]/QEG98_19870 [mlaD]/QEG98_20915 [mlaD] (relation type not given).
* D-Glucose/D-Mannose is linked to QEG98_40425 [msmX] (relation type not given).
* Adenosine/Inosine/Uridine is linked to the complex of QEG98_31340 [bmpA] + QEG98_31360 [nupC] + QEG98_31345 [nupA] (relation type not given).
* Biotin is linked to QEG98_11640 [bioY] (relation type not given).
* Biotin is linked to QEG98_11640 [bioY] (relation type not given).

[Genes]
* QEG98_26020: sulfate ABC transporter substrate-binding protein [K23163]
* cysT (QEG98_26015): sulfate ABC transporter permease subunit CysT [K02046]
* cysW (QEG98_26010): sulfate ABC transporter permease subunit CysW [K02047]
* QEG98_26005: sulfate/molybdate ABC transporter ATP-binding protein [K02045; EC 7.3.2.3]
* QEG98_00180: ABC transporter substrate-binding protein [K15553]
* QEG98_00185: ABC transporter permease [K15554]
* QEG98_00190: ABC transporter ATP-binding protein [K15555; EC 7.6.2.14]
* modA (QEG98_37100): molybdate ABC transporter substrate-binding protein [K02020]
* modB (QEG98_37095): molybdate ABC transporter permease subunit [K02018]
* modC (QEG98_37090): molybdenum ABC transporter ATP-binding protein [K02017; EC 7.3.2.5]
* QEG98_04435: iron ABC transporter substrate-binding protein [K02012]
* QEG98_04440: iron ABC transporter permease [K02011]
* QEG98_39795: ABC transporter permease subunit [K02011]
* QEG98_04445: ABC transporter ATP-binding protein [K02010; EC 7.2.2.7]
* QEG98_05730: ABC transporter ATP-binding protein [K02010; EC 7.2.2.7]
* QEG98_11865: glycine betaine ABC transporter substrate-binding protein [K02002]
* QEG98_11860: proline/glycine betaine ABC transporter permease [K02001]
* QEG98_11855: glycine betaine/L-proline ABC transporter ATP-binding protein [K02000; EC 7.6.2.9]
* QEG98_03485: ATP-binding cassette domain-containing protein [K05847; EC 7.6.2.9]
* QEG98_29580: ABC transporter ATP-binding protein [K10111; EC 7.5.2.-]
* QEG98_40425: ABC transporter ATP-binding protein [K10112; EC 7.5.2.-]
* QEG98_29585: extracellular solute-binding protein [K15770]
* QEG98_29590: sugar ABC transporter permease [K15772]
* QEG98_40790: sugar ABC transporter permease [K10237]
* QEG98_40785: carbohydrate ABC transporter permease [K10238]
* QEG98_20005: ABC transporter substrate-binding protein [K07323]
* QEG98_36375: ABC transporter substrate-binding protein [K07323]
* QEG98_01465: MlaD family protein [K02067]
* QEG98_19870: MlaD family protein [K02067]
* QEG98_20915: MlaD family protein [K02067]
* QEG98_01455: ABC transporter permease [K02066]
* QEG98_19860: ABC transporter permease [K02066]
* QEG98_20895: ABC transporter permease [K02066]
* QEG98_20900: ABC transporter permease [K02066]
* QEG98_01460: ABC transporter ATP-binding protein [K02065]
* QEG98_06465: ATP-binding cassette domain-containing protein [K02065]
* QEG98_19865: ABC transporter ATP-binding protein [K02065]
* QEG98_20890: ATP-binding cassette domain-containing protein [K02065]
* QEG98_20910: ATP-binding cassette domain-containing protein [K02065]
* QEG98_40430: ABC transporter ATP-binding protein [K02065]
* QEG98_31340: BMP family ABC transporter substrate-binding protein [K07335]
* QEG98_31360: ABC transporter permease [K23536]
* QEG98_31345: ABC transporter ATP-binding protein [K23537]
* QEG98_25850: phosphate ABC transporter substrate-binding protein [K02040]
* pstC (QEG98_25855): phosphate ABC transporter permease subunit PstC [K02037]
* pstA (QEG98_25860): phosphate ABC transporter permease PstA [K02038]
* pstB (QEG98_25865): phosphate ABC transporter ATP-binding protein PstB [K02036; EC 7.3.2.1]
* QEG98_06640: ABC transporter substrate-binding protein [K01999]
* QEG98_07050: ABC transporter substrate-binding protein [K01999]
* QEG98_37215: ABC transporter substrate-binding protein [K01999]
* QEG98_37210: branched-chain amino acid ABC transporter permease [K01997]
* QEG98_37205: branched-chain amino acid ABC transporter permease [K01998]
* QEG98_37200: ABC transporter ATP-binding protein [K01995]
* QEG98_37195: ABC transporter ATP-binding protein [K01996]
* QEG98_05575: MetQ/NlpA family ABC transporter substrate-binding protein [K02073]
* QEG98_05580: ABC transporter permease [K02072]
* QEG98_05585: ATP-binding cassette domain-containing protein [K02071]
* QEG98_10815: ABC transporter permease subunit [K15581]
* QEG98_10820: ABC transporter permease subunit [K15582]
* QEG98_11640: biotin transporter BioY [K03523]
* QEG98_24970: ABC transporter permease [K09690]
* QEG98_24965: ABC transporter ATP-binding protein [K09691; EC 7.5.2.14]
* QEG98_38135: ABC transporter permease subunit [K09696]
* QEG98_38140: ATP-binding cassette domain-containing protein [K09697; EC 7.2.2.4]
* QEG98_25535: ABC transporter permease [K09808]
* QEG98_25530: ABC transporter ATP-binding protein [K09810; EC 7.6.2.-]
* ccsA (QEG98_17475): cytochrome c biogenesis protein CcsA [K02195]
* QEG98_17480: heme exporter protein CcmB [K02194]
* QEG98_15595: LptF/LptG family permease [K07091]
* lptB (QEG98_06115): LPS export ABC transporter ATP-binding protein [K06861; EC 7.5.2.5]
* QEG98_31575: permease-like cell division protein FtsX [K09811]
* ftsE (QEG98_31580): cell division ATP-binding protein FtsE [K09812]
* QEG98_29075: ABC transporter ATP-binding protein [K14698; EC 7.-.-.-]
* QEG98_29080: ABC transporter ATP-binding protein [K14699; EC 7.-.-.-]
* QEG98_04315: ABC transporter ATP-binding protein [K11085; EC 7.5.2.6]
